UDP-alpha-D-glucuronate biosynthesis in Modestobacter muralis

Class: Nucleotide-sugar biosynthesis. Proteins placed by automatic annotation (unreviewed entries).

Sub-pathway: UDP-alpha-D-glucuronate from UDP-alpha-D-glucose
Step 1 of 1: UDP-glucose 6-dehydrogenase (EC 1.1.1.22). Genes: GCU67_09930 (A0A6P0H981)
  UDP-alpha-D-glucose + 2 NAD(+) + H2O = UDP-alpha-D-glucuronate + 2 NADH + 3 H(+) [RHEA:23596]
